# Styrene degradation - Iodobacter ciconiae
KEGG pathway iod00643
Organism: Iodobacter ciconiae (Prokaryotes > Bacteria > Betaproteobacteria > Iodobacter)
Derived from the reference map by orthology, which does not show that the pathway is active here.
Class: Metabolism > Xenobiotics biodegradation and metabolism

Reactions:
- Homogentisate => 4-Maleylacetoacetate. Homogentisate + Oxygen <=> 4-Maleylacetoacetate (R02519, EC 1.13.11.5). Catalysed by homogentisate 1,2-dioxygenase: EJO50_11900.
- 4-Maleylacetoacetate <=> 4-Fumarylacetoacetate (R03181, EC 5.2.1.2). Catalysed by maleylacetoacetate isomerase: maiA (EJO50_11915).
- 4-Fumarylacetoacetate => Fumarate + Acetoacetate. Acetoacetate + Fumarate <=> 4-Fumarylacetoacetate + H2O (R01364, EC 3.7.1.2). Catalysed by fumarylacetoacetase: fahA (EJO50_11905).
